One subsystem of AGORA2 Lactococcus lactis subsp cremoris NZ9000, a genome-scale metabolic model of Lactococcus lactis subsp cremoris NZ9000, version 2.01: 4 reactions and 9 genes.
Reactions are grouped by the subsystem they have in other AGORA2 strains.

reaction | equation | compartment | EC | gene rule | PMID
acetolactate decarboxylase | (S)-2-Acetolactate + H+ -> (R)-Acetoin + CO2 | cytoplasm | 4.1.1.5 | LLNZ_RS06470 or LLNZ_RS07390 | -
acetoin dehydrogenase complex | (R)-Acetoin + CoA + NAD+ <-> Acetaldehyde + Acetyl-CoA + H+ + NADH | cytoplasm | 2.3.1.190 | LLNZ_RS00400 and LLNZ_RS00405 and LLNZ_RS00390 and LLNZ_RS00395 | -
R R butanediol dehydrogenase | R R 2 3 Butanediol + NAD+ <-> (R)-Acetoin + H+ + NADH | cytoplasm | 1.1.1.4 | LLNZ_RS01755 or LLNZ_RS08255 or LLNZ_RS08260 | -
(S,S)-Butane-2,3-diol:NAD+ oxidoreductase | (S,S)-2,3-Butanediol + NAD+ <-> (S)-Acetoin + H+ + NADH | cytoplasm | 1.1.1.76 | LLNZ_RS08260 | -

Subsystem: Butanoate metabolism